IMP biosynthesis via de novo pathway in Pandoraea oxalativorans

Class: Purine metabolism. Proteins placed by automatic annotation (unreviewed entries).

Sub-pathway: IMP from 5-formamido-1-(5-phospho-D-ribosyl)imidazole-4-carboxamide
Step 1 of 1: IMP cyclohydrolase (EC 3.5.4.10); phosphoribosylaminoimidazolecarboxamide formyltransferase (EC 2.1.2.3). Genes: purH (MB84_01170, A0A0E3YA96)
  IMP + H2O = 5-formamido-1-(5-phospho-D-ribosyl)imidazole-4-carboxamide [RHEA:18445]
  (6R)-10-formyltetrahydrofolate + 5-amino-1-(5-phospho-beta-D-ribosyl)imidazole-4-carboxamide = 5-formamido-1-(5-phospho-D-ribosyl)imidazole-4-carboxamide + (6S)-5,6,7,8-tetrahydrofolate [RHEA:22192]

Sub-pathway: N(1)-(5-phospho-D-ribosyl)glycinamide from 5-phospho-alpha-D-ribose 1-diphosphate
Step 1 of 2: amidophosphoribosyltransferase (EC 2.4.2.14). Genes: purF (MB84_13825, A0A0E3YDK9)
  5-phospho-beta-D-ribosylamine + L-glutamate + diphosphate = 5-phospho-alpha-D-ribose 1-diphosphate + L-glutamine + H2O [RHEA:14905]
Step 2 of 2: phosphoribosylamine--glycine ligase (EC 6.3.4.13). Genes: purD (MB84_23535, A0A0E3U8J6)
  5-phospho-beta-D-ribosylamine + glycine + ATP = N(1)-(5-phospho-beta-D-ribosyl)glycinamide + ADP + phosphate + H(+) [RHEA:17453]

Sub-pathway: N(2)-formyl-N(1)-(5-phospho-D-ribosyl)glycinamide from N(1)-(5-phospho-D-ribosyl)glycinamide (10-formyl THF route)
Step 1 of 1: phosphoribosylglycinamide formyltransferase 1 (EC 2.1.2.2). Genes: purN (MB84_24025, A0A0E3YEF5)
  N(1)-(5-phospho-beta-D-ribosyl)glycinamide + (6R)-10-formyltetrahydrofolate = N(2)-formyl-N(1)-(5-phospho-beta-D-ribosyl)glycinamide + (6S)-5,6,7,8-tetrahydrofolate + H(+) [RHEA:15053]

Sub-pathway: N(2)-formyl-N(1)-(5-phospho-D-ribosyl)glycinamide from N(1)-(5-phospho-D-ribosyl)glycinamide (formate route)
Step 1 of 1: phosphoribosylglycinamide formyltransferase 2 (EC 6.3.1.21). Genes: purT (MB84_14510, A0A0E3YEE4)
  N(1)-(5-phospho-beta-D-ribosyl)glycinamide + formate + ATP = N(2)-formyl-N(1)-(5-phospho-beta-D-ribosyl)glycinamide + ADP + phosphate + H(+) [RHEA:24829]

Sub-pathway: 5-amino-1-(5-phospho-D-ribosyl)imidazole from N(2)-formyl-N(1)-(5-phospho-D-ribosyl)glycinamide
Step 1 of 2: phosphoribosylformylglycinamidine synthase (EC 6.3.5.3). Genes: purL (MB84_18380, A0A0E3U858)
  N(2)-formyl-N(1)-(5-phospho-beta-D-ribosyl)glycinamide + L-glutamine + ATP + H2O = 2-formamido-N(1)-(5-O-phospho-beta-D-ribosyl)acetamidine + L-glutamate + ADP + phosphate + H(+) [RHEA:17129]
Step 2 of 2: phosphoribosylformylglycinamidine cyclo-ligase (EC 6.3.3.1). Genes: purM (MB84_24365, A0A0E3U8P9)
  2-formamido-N(1)-(5-O-phospho-beta-D-ribosyl)acetamidine + ATP = 5-amino-1-(5-phospho-beta-D-ribosyl)imidazole + ADP + phosphate + H(+) [RHEA:23032]

Sub-pathway: 5-amino-1-(5-phospho-D-ribosyl)imidazole-4-carboxylate from 5-amino-1-(5-phospho-D-ribosyl)imidazole (N5-CAIR route)
Step 1 of 2: 5-(carboxyamino)imidazole ribonucleotide synthase (EC 6.3.4.18). Genes: purK (MB84_22830, A0A0E3U8X0)
  5-amino-1-(5-phospho-beta-D-ribosyl)imidazole + hydrogencarbonate + ATP = 5-carboxyamino-1-(5-phospho-D-ribosyl)imidazole + ADP + phosphate + 2 H(+) [RHEA:19317]
Step 2 of 2: 5-(carboxyamino)imidazole ribonucleotide mutase (EC 5.4.99.18). Genes: purE (MB84_22835, A0A0E3U8F3)
  5-carboxyamino-1-(5-phospho-D-ribosyl)imidazole + H(+) = 5-amino-1-(5-phospho-D-ribosyl)imidazole-4-carboxylate [RHEA:13193]

Sub-pathway: 5-amino-1-(5-phospho-D-ribosyl)imidazole-4-carboxamide from 5-amino-1-(5-phospho-D-ribosyl)imidazole-4-carboxylate
Step 1 of 2: phosphoribosylaminoimidazolesuccinocarboxamide synthase (EC 6.3.2.6). Genes: purC (MB84_22840, A0A0E3YFY1)
  5-amino-1-(5-phospho-D-ribosyl)imidazole-4-carboxylate + L-aspartate + ATP = (2S)-2-[5-amino-1-(5-phospho-beta-D-ribosyl)imidazole-4-carboxamido]succinate + ADP + phosphate + 2 H(+) [RHEA:22628]
Step 2 of 2: adenylosuccinate lyase (EC 4.3.2.2). Genes: MB84_09210 (A0A0E3U603)
  N(6)-(1,2-dicarboxyethyl)-AMP = fumarate + AMP [RHEA:16853]
  (2S)-2-[5-amino-1-(5-phospho-beta-D-ribosyl)imidazole-4-carboxamido]succinate = 5-amino-1-(5-phospho-beta-D-ribosyl)imidazole-4-carboxamide + fumarate [RHEA:23920]

Sub-pathway: formate from 10-formyl-5,6,7,8-tetrahydrofolate
Step 1 of 1: formyltetrahydrofolate deformylase (EC 3.5.1.10). Genes: purU (MB84_07560, A0A0E3YAI5)
  (6R)-10-formyltetrahydrofolate + H2O = (6S)-5,6,7,8-tetrahydrofolate + formate + H(+) [RHEA:19833]
